Organism: Asbolus verrucosus. Proteins placed by automatic annotation (unreviewed entries).

Sub-pathway: myo-inositol from D-glucose 6-phosphate
Step 1 of 2: inositol-3-phosphate synthase (EC 5.5.1.4). Genes: BDFB_002409 (A0A482VTE3)
  D-glucose 6-phosphate = 1D-myo-inositol 3-phosphate [RHEA:10716]
Step 2 of 2: inositol-phosphate phosphatase (EC 3.1.3.25). Genes: BDFB_012088 (A0A482VD84)
  a myo-inositol phosphate + H2O = myo-inositol + phosphate [RHEA:24056]

Pathway: myo-inositol biosynthesis (polyol metabolism) in Asbolus verrucosus.
